Organism: Croceibacterium atlanticum 26DY36, genome GCF_001008165.2 (Alphaproteobacteria); 6 of 8 orthologous groups of one pathway present.

- Zwf, Glucose-6-phosphate dehydrogenase (COG0364; EC 1.1.1.49): WYH_RS07450 (WP_046904923.1, 477 aa)
  D-glucose 6-phosphate + NADP(+) = 6-phospho-D-glucono-1,5-lactone + NADPH + H(+)
- Pgl, 6-phosphogluconolactonase (COG0363; EC 3.1.1.31): WYH_RS14845 (WP_046904446.1, 206 aa)
  6-phospho-D-glucono-1,5-lactone + H2O = 6-phospho-D-gluconate + H(+)
- Rpe, Ribulose-5-phosphate 3-epimerase (COG0036; EC 5.1.3.1): WYH_RS10705 (WP_046903829.1, 220 aa)
  D-ribulose 5-phosphate = D-xylulose 5-phosphate
- RpiB, Ribose 5-phosphate isomerase B (COG0698; EC 5.3.1.6): WYH_RS02040 (WP_046904716.1, 148 aa)
  aldehydo-D-ribose 5-phosphate = D-ribulose 5-phosphate
- TktA, Transketolase (COG0021; EC 2.2.1.1): WYH_RS01745 (WP_046902454.1, 658 aa)
  D-sedoheptulose 7-phosphate + D-glyceraldehyde 3-phosphate = aldehydo-D-ribose 5-phosphate + D-xylulose 5-phosphate
- TalB, Transaldolase (COG0176; EC 2.2.1.2): WYH_RS04650 (WP_046902909.1, 217 aa)
  D-sedoheptulose 7-phosphate + D-glyceraldehyde 3-phosphate = D-erythrose 4-phosphate + beta-D-fructose 6-phosphate
Not found in this genome: Gnd (COG0362), RpiA (COG0120)

Pathway or system: Pentose phosphate pathway.
